Anaplerotic Reactions in Desulfonatronum thioautotrophicum ASO4 1
Subsystem of EMBL GEMs Desulfonatronum thioautotrophicum ASO4 1, a genome-scale metabolic model of Desulfonatronum thioautotrophicum ASO4 1. It holds 5 reactions and 4 genes.
The model file names no subsystems; reactions are grouped by the subsystem or pathway that their identifiers have in BiGG, VMH, KEGG or MetaCyc, so a group may be only a fragment of its pathway.

- Acetyl-CoA + Glyoxylate + H2O => CoA + H+ + L-Malate in the cytosol. Malate synthase (EC 2.3.3.9), encoded by WP_045222268.1.
- L-Malate + NAD+ => CO2 + NADH + Pyruvate in the cytosol. Malic enzyme (NAD) (EC 1.1.1.39), encoded by WP_045218980.1.
- L-Malate + NADP+ => CO2 + NADPH + Pyruvate in the cytosol. Malic enzyme (NADP) (EC 1.1.1.40), encoded by WP_045218980.1.
- H2O + Diphosphate => H+ + 2 Phosphate in the cytosol. Inorganic diphosphatase (EC 3.6.1.1), encoded by WP_045220817.1 or WP_045222535.1.
- H2O + Inorganic triphosphate => H+ + Phosphate + Diphosphate in the cytosol. Inorganic triphosphatase (EC 3.6.1.25), encoded by WP_045222535.1.